Organism: Gossypium raimondii

Inferred computationally, by protein orthology, from the curated rice pathway; names of forms and residue numbers follow that pathway's proteins.

Steps, following the curated links (steps without a link are placed after those that make their inputs):

Reaction 1: dihydroneopterin aldolase
Reaction: dihydroneopterin -> glycolaldehyde + 6-hydroxymethyl-dihydropterin
Compartment: cytosol
Catalyst: Homologues of dihydroneopterin aldolase (LOC_OS08G44210.1), dihydroneopterin aldolase activity (EC 4.1.2.25)
Where:
  dihydroneopterin = 7,8-dihydroneopterin
  Homologues of dihydroneopterin aldolase (LOC_OS08G44210.1) = any of LOC105785416, LOC105779682
Followed by: step 2

Reaction 2: 2-amino-4-hydroxy-6-hydroxymethyldihydropteridine pyrophosphokinase
Reaction: 6-hydroxymethyl-dihydropterin + ATP -> 2-amino-4-hydroxy-6-hydroxymethyl-7,8-dihydropteridine diphosphate + AMP
Compartment: cytosol
Catalyst: LOC105764458, 2-amino-4-hydroxy-6-hydroxymethyldihydropteridine diphosphokinase activity (EC 2.7.6.3)
Where:
  2-amino-4-hydroxy-6-hydroxymethyl-7,8-dihydropteridine diphosphate = (2-amino-4-hydroxy-7,8-dihydropteridin-6-yl)methyl trihydrogen diphosphate
Followed by: step 3

Reaction 3: Dihydropteroate synthase
Reaction: ABENZ + 2-amino-4-hydroxy-6-hydroxymethyl-7,8-dihydropteridine diphosphate -> 7,8-dihydropteroate + PPi
Compartment: cytosol
Catalyst: dihydropteroate synthase, dihydropteroate synthase activity (EC 2.5.1.15)
Where:
  ABENZ = 4-aminobenzoic acid
  7,8-dihydropteroate = 7,8-dihydropteroic acid
  dihydropteroate synthase = any of LOC105764458, LOC105794767

Reaction 4: dihydrofolate reductase
Reaction: DHF + NADPH + H+ -> NADP+ + THF
Compartment: cytosol
Catalyst: Homologues of bifunctional dihydrofolate reductase-thymidylate synthase (LOC_OS12G26060.1), dihydrofolate reductase activity (EC 1.5.1.3)
Where:
  DHF = dihydrofolate(2-)
  THF = (6S)-5,6,7,8-tetrahydrofolate(2-)
  Homologues of bifunctional dihydrofolate reductase-thymidylate synthase (LOC_OS12G26060.1) = any of LOC105795321, LOC105772952
Leads on, in another pathway, to: folylpolyglutamate synthetase; tetrahydrofolate synthase; Glycine hydroxymethyltransferase; Glycine hydroxymethyltransferase II

Reaction 5: phosphoribosylglycinamide formyltransferase
Reaction: 10-formyl-THF + PRGA -> N-Formyl-GAR + THF
Compartment: cytosol
Catalyst: LOC105774255, phosphoribosylglycinamide formyltransferase activity (EC 2.1.2.2)
Where:
  10-formyl-THF = 10-formyltetrahydrofolate(2-)
  PRGA = N(1)-(5-phospho-beta-D-ribosyl)glycinamide(1-)
  N-Formyl-GAR = N(2)-formyl-N(1)-(5-phospho-beta-D-ribosyl)glycinamide(2-)

Participating genes (7): LOC105764458, LOC105772952, LOC105774255, LOC105779682, LOC105785416, LOC105794767, LOC105795321

These steps make up the pathway: Tetrahydrofolate biosynthesis I
Plant Reactome R-GRA-1119265; GO: tetrahydrofolate biosynthetic process (GO:0046654)

Parent pathway: Cofactor biosyntheses